Organism: Homo sapiens
Evidence: text mining, prediction, high-throughput screens or automatic expansion of pathway diagrams; not curated as such by hand

Text-mined or predicted regulation:
PITX2 (Pituitary homeobox 2) induces transcription of [this gene product] [ExTRI; PMID 19945517, 20630860]
BCL6 (B-cell lymphoma 6 protein) induces transcription of [this gene product] [ExTRI, GEREDB; PMID 20630860]
CEBPB (CCAAT/enhancer-binding protein beta) induces transcription of [this gene product] [ExTRI; PMID 20630860]
NFYA (Nuclear transcription factor Y subunit alpha) induces transcription of [this gene product] [ExTRI; PMID 20630860]
PPARD (Peroxisome proliferator-activated receptor delta) induces transcription of [this gene product] [GEREDB; PMID 18337495]
Transcription factors without a cited paper, each regulates transcription of [this gene product]: CTCF [ENCODE-proximal, PAZAR, DoRothEA confidence D]; E2F1, GATA2 [PAZAR, DoRothEA confidence D]; RAD21 [ENCODE-proximal]

Target: RGS4
Identifier: P49798
Protein name: Regulator of G protein signaling 4